One subsystem of EMBL GEMs Microbispora rosea ATCC 12950, a genome-scale metabolic model of Microbispora rosea ATCC 12950: 3 reactions and 4 genes.
The model file names no subsystems; reactions are grouped by the subsystem or pathway that their identifiers have in BiGG, VMH, KEGG or MetaCyc, so a group may be only a fragment of its pathway.

- D-Fructose 1-phosphate ⇌ Dihydroxyacetone phosphate + D-Glyceraldehyde in the cytosol. D Fructose 1 phosphate D glyceraldehyde 3 phosphate lyase (EC 4.1.2.13), no gene assigned.
- GTP + H+ + D-Mannose 1-phosphate → GDP-D-mannose + Diphosphate in the cytosol. Mannose 1 phosphate guanylyltransferase (EC 2.7.7.13), encoded by WP_076435879.1 or WP_083743940.1.
- NAD+ + D-Sorbitol → D-Fructose + H+ + NADH in the cytosol. D sorbitol dehydrogenase  D fructose producing (EC 1.1.1.15), encoded by WP_076431710.1 or WP_076439644.1.

Subsystem: Fructose and mannose metabolism